L-serine biosynthesis in Ameyamaea chiangmaiensis

Class: Amino-acid biosynthesis. Proteins placed by automatic annotation (unreviewed entries).

Sub-pathway: L-serine from 3-phospho-D-glycerate
Step 1 of 3: phosphoglycerate dehydrogenase (EC 1.1.1.95); 2-oxoglutarate reductase (EC 1.1.1.399). Genes: serA (HUK82_00555, A0A850P9S0)
  (2R)-3-phosphoglycerate + NAD(+) = 3-phosphooxypyruvate + NADH + H(+) [RHEA:12641]
  (R)-2-hydroxyglutarate + NAD(+) = 2-oxoglutarate + NADH + H(+) [RHEA:49612]
Step 2 of 3: phosphoserine transaminase (EC 2.6.1.52). Genes: HUK82_08655 (A0A850PFE8)
  O-phospho-L-serine + 2-oxoglutarate = 3-phosphooxypyruvate + L-glutamate [RHEA:14329]
Step 3 of 3: phosphoserine phosphatase (EC 3.1.3.3). Genes: serB (HUK82_12080, A0A850PB40)
  O-phospho-D-serine + H2O = D-serine + phosphate [RHEA:24873]
  O-phospho-L-serine + H2O = L-serine + phosphate [RHEA:21208]
